Organism: Prunus avium
Source: SweetcherryCyc enzyme list, placed on PMN pathways by enzyme name (computationally predicted pathway/genome database)

Reactions in order:
1. L-glutamate + ATP => γ-L-glutamyl 5-phosphate + ADP (EC 2.7.2.11)
   enzyme: glutamate 5-kinase, encoded by PAV_SC0000955.1_G090.1.MK, PAV_CO4065321.1_G010.1.MK, PAV_SC0000554.1_G290.1.MK
2. γ-L-glutamyl 5-phosphate + NADPH + H+ => L-glutamate 5-semialdehyde + phosphate + NADP+ (EC 1.2.1.41)
   enzyme: glutamate-5-semialdehyde dehydrogenase, encoded by PAV_SC0000955.1_G090.1.MK, PAV_CO4065321.1_G010.1.MK, PAV_SC0000554.1_G290.1.MK
3. L-ornithine + 2-oxoglutarate => L-glutamate + L-glutamate 5-semialdehyde (EC 2.6.1.13)
   enzyme: ornithine aminotransferase, encoded by PAV_SC0003135.1_G390.1.MK
4. L-glutamate 5-semialdehyde <=> H+ + H2O + (S)-1-pyrroline-5-carboxylate (spontaneous)
   follows step 2
5. (S)-1-pyrroline-5-carboxylate + NAD(P)H + 2 H+ => L-proline + NAD(P)+ (EC 1.5.1.2)
   enzyme: pyrroline-5-carboxylate reductase, encoded by PAV_SC0005272.1_G010.1.MK, PAV_SC0005660.1_G010.1.BR, PAV_SC0009411.1_G010.1.MK, PAV_SC0010103.1_G020.1.MK, PAV_SC0010374.1_G010.1.MK, PAV_SC0000513.1_G050.1.MK

Genes (10): PAV_SC0000955.1_G090.1.MK, PAV_CO4065321.1_G010.1.MK, PAV_SC0000554.1_G290.1.MK, DELTA-OAT, PAV_SC0005272.1_G010.1.MK, PAV_SC0005660.1_G010.1.BR, PAV_SC0009411.1_G010.1.MK, PAV_SC0010103.1_G020.1.MK, PAV_SC0010374.1_G010.1.MK, PAV_SC0000513.1_G050.1.MK

The pathway described above is: L-proline biosynthesis III

Identifier: PWY-3341
Pathway class: L-proline Biosynthesis
Evidence in the reference record: experimental
References: PMID 8022935, 1384052, 9576796, 8103048, 15032841, 12602867, 14742440

Summary (from the reference record of this pathway):
In addition to be a major constituent of proteins, proline also acts as an osmotic protectant in bacteria, plants and animals that are under osmotic stress. In Arabidopsis, proline can account for up to 20% of the free amino acid pool after salt stress[PMID 8022935]. There are two alternative routes in proline biosynthesis in higher plants: the ornithine and the glutamate pathways. It is also known that, as in plants, both ornithine and glutamate are precursors of proline biosynthesis in microorganisms and mammals. The plant glutamate pathway differs from that in bacteria and human. In bacteria and human, the conversion of glutamate to glutamate-5-semialdehyde (GSA) is catalyzed by two enzymes via two consecutive reactions, whereas, in higher plants the conversion is catalyzed by a bi-functional enzyme in a single reaction[PMID 1384052]. Many research activities have been devoted to understand the relative contributions of the two alternative pathways to the increased proline accumulations under stress. Measurement of free proline content and gene expression and enzyme activity levels from salt-stress treated plants[PMID 9576796] showed that in young Arabidopsis plants, both the ornithine and the glutamate pathways contribute to the increase of proline level during osmotic stress, whereas, in adult plants, only the glutamate pathway plays an important role in proline accumulation. The decreased ornithine aminotransferase (OAT) and increased pyrroline-5-carboxylate synthetase (P5CS) transcripts level in salt-stressed month bean plants suggested that the glutamate pathway is the major contributor in proline accumulation upon osmotic stress[PMID 8103048]. The same study also found that the glutamate pathway is upregulated under nitrogen limitation, whereas, the ornithine pathway is prominent under high nitrogen input. Studies of transcripts level of P5CS and OAT and their correlations with the free proline content in Medicago, however, suggested that both the ornithine and the glutamate pathways contribute to the osmotic stress-induced proline accumulation[PMID 15032841]. Abscisic acid (ABA) and salt stress stimulate proline biosynthesis in plants[PMID 12602867]. On the other hand, phospholipase D (PLD) was shown a negative regulator of proline biosynthesis in Arabidopsis thaliana[PMID 14742440]. The first reaction catalyzed by P5CS is the rate-limiting step. P5CS is primarily regulated at the transcriptional level[PMID 9351242].
